L-serine biosynthesis in Candidatus Arsenophonus lipoptenae

Class: Amino-acid biosynthesis. Proteins placed by automatic annotation (unreviewed entries).

Sub-pathway: L-serine from 3-phospho-D-glycerate
Step 2 of 3: phosphoserine transaminase (EC 2.6.1.52). Genes: serC (AUT07_00571, A0A0X9VJE4)
  O-phospho-L-serine + 2-oxoglutarate = 3-phosphooxypyruvate + L-glutamate [RHEA:14329]
  4-(phosphooxy)-L-threonine + 2-oxoglutarate = (R)-3-hydroxy-2-oxo-4-phosphooxybutanoate + L-glutamate [RHEA:16573]
